One subsystem of phaeogem Fistulifera solaris, a genome-scale metabolic model of Fistulifera solaris: 5 reactions and 26 genes.

1. RXN-13001
   (3R,11Z,14Z,17Z)-3-hydroxyicosatrienoyl-CoA => (2E,11Z,14Z,17Z)-icosatetraenoyl-CoA + H2O  (cytosol)
   Genes: FisN_5Lh369 and FisN_5Hh369

2. RXN-12997
   H+ + (2E,11Z,14Z,17Z)-icosatetraenoyl-CoA + NADH => (11Z,14Z,17Z)-icosatrienoyl-CoA + NAD+  (cytosol)
   Genes: FisN_10Lh098 and FisN_10Hh098

3. RXN-13441
   malonyl-CoA + α-linolenoyl-CoA + H+ => (11Z,14Z,17Z)-3-oxoicosatrienoyl-CoA + CoA + CO2  (cytosol)
   Genes: (FisN_8Lh102 and FisN_8Hh102) or (FisN_19Hh180 and FisN_19Lh180 and FisN_19Lh181 and FisN_19Hh181 and FisN_19Hh182 and FisN_19Lh182) or (FisN_9Hh354 and FisN_9Lh354) or (FisN_9Lh050 and FisN_9Hh050) or (FisN_20Hh154 and FisN_20Lh154) or (FisN_3Hu311) or (FisN_5Lh313 and FisN_5Hh313) or (FisN_5Lh313 and FisN_9Hh050 and FisN_9Lh050 and FisN_3Hu311 and FisN_5Hh313)

4. Delta8-fatty-acid desaturase
   a [glycerolipid]-(11Z,14Z,17Z)-icosatrienoate + dioxygen + 2 a ferrocytochrome b5 + 2 H+ => a [glycerolipid]-(8Z,11Z,14Z,17Z)-icosatetraenoate + 2 H2O + 2 a ferricytochrome b5  (cytosol)
   Genes: (FisN_17Hh236 and FisN_17Lh236) or (FisN_23Lh099) or (FisN_23Hh099)

5. acyl-lipid (8-3)-desaturase
   a [glycerolipid]-(8Z,11Z,14Z,17Z)-icosatetraenoate + dioxygen + 2 a ferrocytochrome b5 + 2 H+ => 2 H2O + 2 a ferricytochrome b5 + a [glycerolipid]-(5Z,8Z,11Z,14Z,17Z)-icosapentaenoate  (cytosol)
   Genes: FisN_19Lh054

Subsystem: icosapentaenoate biosynthesis V (8-desaturase, lower eukaryotes)